A KEGG organism pathway
Organism: Altererythrobacter rubellus (Prokaryotes > Bacteria > Alphaproteobacteria > Altererythrobacter)
Derived from the reference map by orthology, which does not show that the pathway is active here.
Only part of this genome's gene assignments is listed here.

Reaction sequence 1
(1) D-Fructose 6-phosphate + D-Glyceraldehyde 3-phosphate <=> D-Erythrose 4-phosphate + D-Xylulose 5-phosphate (R01067, EC 2.2.1.1). Catalysed by transketolase: tkt (QQX03_08560).
(2) D-Erythrose 4-phosphate + D-Fructose 6-phosphate <=> Sedoheptulose 7-phosphate + D-Glyceraldehyde 3-phosphate. Sedoheptulose 7-phosphate + D-Glyceraldehyde 3-phosphate <=> D-Erythrose 4-phosphate + D-Fructose 6-phosphate (R08575, EC 2.2.1.2). Catalysed by transaldolase: fsa (QQX03_05125).
(3) Sedoheptulose 7-phosphate + D-Glyceraldehyde 3-phosphate <=> D-Ribose 5-phosphate + D-Xylulose 5-phosphate (R01641, EC 2.2.1.1). Catalysed by transketolase: tkt.
(4) D-Xylulose 5-phosphate <=> D-Ribulose 5-phosphate. D-Ribulose 5-phosphate <=> D-Xylulose 5-phosphate (R01529, EC 5.1.3.1). Catalysed by ribulose-phosphate 3-epimerase: rpe (QQX03_01360).
(5) D-Ribulose 5-phosphate <=> D-Ribose 5-phosphate. D-Ribose 5-phosphate <=> D-Ribulose 5-phosphate (R01056, EC 5.3.1.6). Catalysed by ribose 5-phosphate isomerase B: rpiB (QQX03_08220).

Reaction sequence 2 (genes listed for only part of it)
(1) beta-D-Glucose 6-phosphate => D-Glucono-1,5-lactone 6-phosphate. beta-D-Glucose 6-phosphate + NADP+ <=> D-Glucono-1,5-lactone 6-phosphate + NADPH + H+ (R02736, EC 1.1.1.363, 1.1.1.49). Catalysed by glucose-6-phosphate 1-dehydrogenase: zwf (QQX03_10675).
(2) D-Glucono-1,5-lactone 6-phosphate => 6-Phospho-D-gluconate. Reaction R02035.
(3) 6-Phospho-D-gluconate => 2-Dehydro-3-deoxy-6-phospho-D-gluconate. 6-Phospho-D-gluconate <=> 2-Dehydro-3-deoxy-6-phospho-D-gluconate + H2O (R02036, EC 4.2.1.12). Catalysed by phosphogluconate dehydratase: edd (QQX03_10680).
(4) 2-Dehydro-3-deoxy-6-phospho-D-gluconate <=> D-Glyceraldehyde 3-phosphate + Pyruvate (R05605, EC 4.1.2.14). Catalysed by 2-dehydro-3-deoxyphosphogluconate aldolase / (4S)-4-hydroxy-2-oxoglutarate aldolase: eda (QQX03_10690).

Reaction sequence 3 (genes listed for only part of it)
(1) beta-D-Glucose 6-phosphate => D-Glucono-1,5-lactone 6-phosphate. Reaction R02736 (zwf), as in step 1 of reaction sequence 2. Alternatively: beta-D-Glucose 6-phosphate + NAD+ <=> D-Glucono-1,5-lactone 6-phosphate + NADH + H+ (R10907, EC 1.1.1.363). Catalysed by glucose-6-phosphate 1-dehydrogenase: zwf.
(2) D-Glucono-1,5-lactone 6-phosphate => 6-Phospho-D-gluconate. Reaction R02035.
(3) 6-Phospho-D-gluconate => D-Ribulose 5-phosphate. Reaction R01528 or R10221.
(4) D-Ribulose 5-phosphate <=> D-Xylulose 5-phosphate. Reaction R01529 (rpe), as in step 4 of reaction sequence 1.
(5) From the product of step 3: D-Ribulose 5-phosphate <=> D-Ribose 5-phosphate. Reaction R01056 (rpiB), as in step 5 of reaction sequence 1.
(6) D-Ribose 5-phosphate + D-Xylulose 5-phosphate <=> Sedoheptulose 7-phosphate + D-Glyceraldehyde 3-phosphate. Reaction R01641 (tkt), as in step 3 of reaction sequence 1.
(7) Sedoheptulose 7-phosphate + D-Glyceraldehyde 3-phosphate <=> D-Erythrose 4-phosphate + D-Fructose 6-phosphate. Reaction R08575 (fsa), as in step 2 of reaction sequence 1.
(8) D-Erythrose 4-phosphate + D-Xylulose 5-phosphate <=> D-Fructose 6-phosphate + D-Glyceraldehyde 3-phosphate. Reaction R01067 (tkt), as in step 1 of reaction sequence 1.
(9) D-Fructose 6-phosphate <=> alpha-D-Glucose 6-phosphate. alpha-D-Glucose 6-phosphate <=> D-Fructose 6-phosphate (R13199, EC 5.3.1.9). Catalysed by glucose-6-phosphate isomerase: pgi (QQX03_08920).
(10) alpha-D-Glucose 6-phosphate <=> beta-D-Glucose 6-phosphate (R02739, EC 5.3.1.9). Catalysed by glucose-6-phosphate isomerase: pgi.

Further reactions
  D-Fructose 1,6-bisphosphate <=> D-Glyceraldehyde 3-phosphate. D-Fructose 1,6-bisphosphate <=> Glycerone phosphate + D-Glyceraldehyde 3-phosphate (R01068, EC 4.1.2.13). Catalysed by fructose-bisphosphate aldolase, class I: QQX03_08545.
  D-Fructose 1,6-bisphosphate => D-Fructose 6-phosphate. D-Fructose 1,6-bisphosphate + H2O <=> D-Fructose 6-phosphate + Orthophosphate (R00762, EC 3.1.3.11). Catalysed by fructose-1,6-bisphosphatase II / sedoheptulose-1,7-bisphosphatase: glpX (QQX03_02855).
  alpha-D-Glucose 6-phosphate <=> beta-D-Fructose 6-phosphate (R02740, EC 5.3.1.9). Catalysed by glucose-6-phosphate isomerase: pgi.

The pathway described above: Pentose phosphate pathway - Altererythrobacter rubellus
KEGG pathway arue00030
Class: Metabolism > Carbohydrate metabolism

Modules complete in this genome
  Pentose phosphate pathway, non-oxidative phase, fructose-6P => ribose-5P (M00007)
  Entner-Doudoroff pathway, glucose-6P => glyceraldehyde-3P + pyruvate (M00008)
